Pathway: Streptomycin biosynthesis - Scrofimicrobium appendicitidis
KEGG pathway sapp00521
Organism: Scrofimicrobium appendicitidis (Prokaryotes > Bacteria > Actinomycetota > Scrofimicrobium)
Derived from the reference map by orthology, which does not show that the pathway is active here.
Only part of this genome's gene assignments is listed here.
Class: Metabolism > Biosynthesis of other secondary metabolites

dTDP-L-Rha biosynthesis, Glc-1P => dTDP-L-Rha (module M00793, complete in this genome)
1) D-Glucose 1-phosphate => dTDP-glucose. dTTP + D-Glucose 1-phosphate <=> Diphosphate + dTDP-glucose (R02328, EC 2.7.7.24). Catalysed by glucose-1-phosphate thymidylyltransferase: rfbA (SAC06_02570).
2) dTDP-glucose => dTDP-4-oxo-6-deoxy-D-glucose. dTDP-glucose <=> dTDP-4-oxo-6-deoxy-D-glucose + H2O (R06513, EC 4.2.1.46). Catalysed by dTDP-glucose 4,6-dehydratase: rfbB (SAC06_02585).
3) dTDP-4-oxo-6-deoxy-D-glucose <=> dTDP-4-dehydro-beta-L-rhamnose (R06514, EC 5.1.3.13). Catalysed by dTDP-4-dehydrorhamnose 3,5-epimerase/reductase: rfbD (SAC06_02595).
4) dTDP-4-dehydro-beta-L-rhamnose => dTDP-L-rhamnose. dTDP-L-rhamnose + NADP+ <=> dTDP-4-dehydro-beta-L-rhamnose + NADPH + H+ (R02777, EC 1.1.1.133). Catalysed by dTDP-4-dehydrorhamnose 3,5-epimerase/reductase: rfbD.

Further reactions
- D-Glucose 1-phosphate <=> D-Glucose 6-phosphate (R08639, EC 5.4.2.2). Catalysed by phosphoglucomutase: pgm (SAC06_00580).
- D-Glucose 6-phosphate <=> 1D-myo-Inositol 3-phosphate (R07324, EC 5.5.1.4). Catalysed by myo-inositol-1-phosphate synthase: SAC06_04220.
- myo-Inositol => 2,4,6/3,5-Pentahydroxycyclohexanone. myo-Inositol + NAD+ <=> 2,4,6/3,5-Pentahydroxycyclohexanone + NADH + H+ (R01183, EC 1.1.1.18). Catalysed by myo-inositol 2-dehydrogenase / D-chiro-inositol 1-dehydrogenase: iolG (SAC06_08610), iolG (SAC06_08695).

Modules complete in this genome
- dTDP-L-Rha biosynthesis, Glc-1P => dTDP-L-Rha (M00793)
